Organism: Phialophora macrospora. Proteins placed by automatic annotation (unreviewed entries).

Sub-pathway: D-glucuronate from myo-inositol
Step 1 of 1: inositol oxygenase (EC 1.13.99.1). Genes: PV04_03017 (A0A0D2CZT6)
  myo-inositol + O2 = D-glucuronate + H2O + H(+) [RHEA:23696]

Pathway: myo-inositol degradation into D-glucuronate (polyol metabolism) in Phialophora macrospora.
